Organism: Halomonas caseinilytica. Proteins placed by automatic annotation (unreviewed entries).

Sub-pathway: (S)-dihydroorotate from bicarbonate
Step 1 of 3: carbamoyl-phosphate synthase (glutamine-hydrolyzing) (EC 6.3.5.5); glutaminase (EC 3.5.1.2). Genes: carA (SAMN05192556_11068, A0A1M6Z9E3)
  hydrogencarbonate + L-glutamine + 2 ATP + H2O = carbamoyl phosphate + L-glutamate + 2 ADP + phosphate + 2 H(+) [RHEA:18633]
  L-glutamine + H2O = L-glutamate + NH4(+) [RHEA:15889]
Step 1 of 3: carbamoyl-phosphate synthase (glutamine-hydrolyzing) (EC 6.3.5.5); carbamoyl-phosphate synthase (ammonia) (EC 6.3.4.16). Genes: carB (SAMN05192556_11069, A0A1M6Z9F9)
  hydrogencarbonate + L-glutamine + 2 ATP + H2O = carbamoyl phosphate + L-glutamate + 2 ADP + phosphate + 2 H(+) [RHEA:18633]
  hydrogencarbonate + NH4(+) + 2 ATP = carbamoyl phosphate + 2 ADP + phosphate + 2 H(+) [RHEA:18029]
Step 2 of 3: aspartate carbamoyltransferase (EC 2.1.3.2). Genes: SAMN05192556_10680 (A0A1M6W8X4)
  carbamoyl phosphate + L-aspartate = N-carbamoyl-L-aspartate + phosphate + H(+) [RHEA:20013]
Step 3 of 3: dihydroorotase (EC 3.5.2.3). Genes: pyrC (SAMN05192556_101396, A0A1M6NGR4)
  (S)-dihydroorotate + H2O = N-carbamoyl-L-aspartate + H(+) [RHEA:24296]

Sub-pathway: orotate from (S)-dihydroorotate (quinone route)
Step 1 of 1: dihydroorotate dehydrogenase (quinone) (EC 1.3.5.2). Genes: pyrD (SAMN05192556_101316, A0A1M6N808)
  (S)-dihydroorotate + a quinone = orotate + a quinol [RHEA:30187]

Sub-pathway: UMP from orotate
Step 1 of 2: orotate phosphoribosyltransferase (EC 2.4.2.10). Genes: pyrE (SAMN05192556_106202, A0A1M6WLQ4)
  orotidine 5'-phosphate + diphosphate = orotate + 5-phospho-alpha-D-ribose 1-diphosphate [RHEA:10380]
Step 2 of 2: orotidine-5'-phosphate decarboxylase (EC 4.1.1.23). Genes: pyrF (SAMN05192556_10410, A0A1M6TPU2)
  orotidine 5'-phosphate + H(+) = UMP + CO2 [RHEA:11596]

Pathway: UMP biosynthesis via de novo pathway (pyrimidine metabolism) in Halomonas caseinilytica.
